A KEGG organism pathway
Organism: Chelatococcus daeguensis (Prokaryotes > Bacteria > Alphaproteobacteria > Chelatococcus)
The steps and any description are KEGG's general ones. This genome's genes are matched to them by orthology.

Genes
BOQ54_16620: endonuclease III [K10773; EC 3.2.2.-, 4.2.99.18]
BOQ54_05660: A/G-specific adenine glycosylase [K03575; EC 3.2.2.31]
BOQ54_16795: DNA-formamidopyrimidine glycosylase [K10563; EC 3.2.2.23, 4.2.99.18]
BOQ54_04405: Fe-S cluster assembly protein HesB [K01247; EC 3.2.2.21]
BOQ54_06130: DNA-3-methyladenine glycosylase [K01246; EC 3.2.2.20]
BOQ54_07525: uracil-DNA glycosylase [K21929; EC 3.2.2.27]
BOQ54_05865: uracil-DNA glycosylase [K21929; EC 3.2.2.27]
BOQ54_01580: exodeoxyribonuclease III [K01142; EC 3.1.11.2]
BOQ54_08780: exodeoxyribonuclease III [K01142; EC 3.1.11.2]
BOQ54_00355: DNA polymerase I [K02335; EC 2.7.7.7]
BOQ54_11180: single-stranded-DNA-specific exonuclease RecJ [K07462; EC 3.1.-.-]
BOQ54_12610: DNA ligase (NAD(+)) LigA [K01972; EC 6.5.1.2]

Name of this pathway: Base excision repair - Chelatococcus daeguensis
KEGG pathway cdq03410
Class: Genetic Information Processing > Replication and repair

Base excision repair (BER) is the predominant DNA damage repair pathway for the processing of small base lesions, derived from oxidation and alkylation damages. BER is normally defined as DNA repair initiated by lesion-specific DNA glycosylases and completed by either of the two sub-pathways: short-patch BER where only one nucleotide is replaced and long-patch BER where 2-13 nucleotides are replaced. Each sub-pathway of BER relies on the formation of protein complexes that assemble at the site of the DNA lesion and facilitate repair in a coordinated fashion. This process of complex formation appears to provide an increase in specificity and efficiency to the BER pathway, thereby facilitating the maintenance of genome integrity by preventing the accumulation of highly toxic repair intermediates.
